Organism: Populus trichocarpa
Source: PlantGSEA

Genes (2):
Potri.015G092900, Potri.012G095400

Gene set: KEGG_NUCLEOLAR_PROTEIN_56
nucleolar protein 56
